(R)-pantothenate biosynthesis in Neisseria flavescens NRL30031/H210

Class: Cofactor biosynthesis. Proteins placed by automatic annotation (unreviewed entries).

Sub-pathway: (R)-pantoate from 3-methyl-2-oxobutanoate
Step 1 of 2: 3-methyl-2-oxobutanoate hydroxymethyltransferase (EC 2.1.2.11). Genes: panB (NEIFLAOT_00609, C0EL06)
  (6R)-5,10-methylene-5,6,7,8-tetrahydrofolate + 3-methyl-2-oxobutanoate + H2O = 2-dehydropantoate + (6S)-5,6,7,8-tetrahydrofolate [RHEA:11824]

Sub-pathway: beta-alanine from L-aspartate
Step 1 of 1: aspartate 1-decarboxylase (EC 4.1.1.11). Genes: panD (NEIFLAOT_00174, C0EJT5)
  L-aspartate + H(+) = beta-alanine + CO2 [RHEA:19497]

Sub-pathway: (R)-pantothenate from (R)-pantoate and beta-alanine
Step 1 of 1: pantoate--beta-alanine ligase (AMP-forming) (EC 6.3.2.1). Genes: panC (NEIFLAOT_00608, C0EL05)
  (R)-pantoate + beta-alanine + ATP = (R)-pantothenate + AMP + diphosphate + H(+) [RHEA:10912]
